KBase model GCF_000009725.1: Cysteine and methionine metabolism
Organism: Synechocystis sp. PCC 6803
9 reactions and 12 genes.
The model file names no subsystems; reactions are grouped by the subsystem or pathway that their identifiers have in BiGG, VMH, KEGG or MetaCyc, so a group may be only a fragment of its pathway.

1. acetyl-CoA:L-serine O-acetyltransferase, EC 2.3.1.30
   Acetyl-CoA + L-Serine => CoA + O-Acetyl-L-serine  (cytosol)
   Genes: SGL_RS10115
   KEGG R00586

2. O3-acetyl-L-serine:hydrogen-sulfide 2-amino-2-carboxyethyltransferase, EC 2.5.1.47, 2.5.1.65
   H2S + O-Acetyl-L-serine => Acetate + L-Cysteine  (cytosol)
   Genes: SGL_RS06370 or SGL_RS02310
   KEGG R00897

3. S-methyl-5'-thioadenosine:phosphate S-methyl-5-thio-alpha-D-ribosyl-transferase, EC 2.4.2.28
   Phosphate + 5-Methylthioadenosine <=> Adenine + methylthioribose-1-phosphate  (cytosol)
   Genes: SGL_RS12240
   KEGG R01402

4. 5-Methylthio-5-deoxy-D-ribose-1-phosphate ketol-isomerase, EC 5.3.1.23
   methylthioribose-1-phosphate <=> methylthioribulose-1-phosphate  (cytosol)
   Genes: SGL_RS12395
   KEGG R04420

5. S-Adenosyl-L-methionine:L-homocysteine S-methyltransferase, EC 2.1.1.10
   S-Adenosyl-L-methionine + Homocysteine <=> S-Adenosyl-homocysteine + L-Methionine + H+  (cytosol)
   Genes: SGL_RS18175
   KEGG R00650

6. S-Adenosyl-L-homocysteine hydrolase, EC 3.3.1.1
   H2O + S-Adenosyl-homocysteine <=> Homocysteine + Adenosine  (cytosol)
   Genes: SGL_RS09665
   KEGG R00192

7. 5-Methyltetrahydrofolate:L-homocysteine S-methyltransferase, EC 2.1.1.13
   Homocysteine + 5-Methyltetrahydrofolate <=> L-Methionine + Tetrahydrofolate  (cytosol)
   Genes: SGL_RS14710 and SGL_RS14745
   KEGG R00946

8. ATP:L-methionine S-adenosyltransferase, EC 2.5.1.6
   H2O + ATP + L-Methionine => Phosphate + PPi + S-Adenosyl-L-methionine + H+  (cytosol)
   Genes: SGL_RS03470
   KEGG R00177

9. L-methionine:oxidized-thioredoxin S-oxidoreductase, EC 1.8.4.13, 1.8.4.14
   H2O + L-Methionine + trdox <=> L-Methionine S-oxide + trdrd  (cytosol)
   Genes: SGL_RS03095 and SGL_RS02100
   KEGG R02025

Genes: SGL_RS10115, SGL_RS18175, SGL_RS06370, SGL_RS02310, SGL_RS12395, SGL_RS12240, SGL_RS03470, SGL_RS03095, SGL_RS02100, SGL_RS14710, SGL_RS14745, SGL_RS09665